Organism: Spiribacter salilacus. Proteins placed by automatic annotation (unreviewed entries).

Sub-pathway: nicotinate D-ribonucleotide from nicotinate
Step 1 of 1: nicotinate phosphoribosyltransferase (EC 6.3.4.21). Genes: GH984_02135 (A0A6N7QQ43)
  5-phospho-alpha-D-ribose 1-diphosphate + nicotinate + ATP + H2O = nicotinate beta-D-ribonucleotide + ADP + phosphate + diphosphate [RHEA:36163]

Sub-pathway: deamido-NAD(+) from nicotinate D-ribonucleotide
Step 1 of 1: nicotinate-nucleotide adenylyltransferase (EC 2.7.7.18). Genes: nadD (GH984_07705, A0A6N7QSL3)
  nicotinate beta-D-ribonucleotide + ATP + H(+) = deamido-NAD(+) + diphosphate [RHEA:22860]

Sub-pathway: NAD(+) from deamido-NAD(+) (L-Gln route)
Step 1 of 1: NAD(+) synthase (glutamine-hydrolyzing) (EC 6.3.5.1). Genes: nadE (GH984_04455, A0A6N7QQH1)
  deamido-NAD(+) + L-glutamine + ATP + H2O = L-glutamate + AMP + diphosphate + NAD(+) + H(+) [RHEA:24384]

Pathway: NAD(+) biosynthesis (cofactor biosynthesis) in Spiribacter salilacus.
